# Ascorbate and aldarate metabolism - Rhizobium jaguaris
KEGG pathway rjg00053
Organism: Rhizobium jaguaris (Prokaryotes > Bacteria > Alphaproteobacteria > Rhizobium)
Genes are placed on KEGG's reference pathway by orthology. The organism may not use every step.
Class: Metabolism > Carbohydrate metabolism

Reactions:
* UDP-glucose => UDP-glucuronate. UDP-glucose + H2O + 2 NAD+ <=> UDP-glucuronate + 2 NADH + 2 H+ (R00286, EC 1.1.1.22). Catalysed by UDPglucose 6-dehydrogenase: CCGE525_16125, CCGE525_26880.
* L-Gulonate <=> L-Gulono-1,4-lactone. L-Gulono-1,4-lactone + H2O <=> L-Gulonate (R02933, EC 3.1.1.17). Catalysed by gluconolactonase: CCGE525_03990, CCGE525_20915, CCGE525_31755.
* L-Galactose => L-Galactono-1,4-lactone. L-Galactose + NAD+ <=> L-Galactono-1,4-lactone + NADH + H+ (R07675, EC 1.1.1.122). Catalysed by D-threo-aldose 1-dehydrogenase: CCGE525_04685, CCGE525_29540, CCGE525_33085.
* D-Glucuronolactone <=> D-Glucarate. D-Glucuronolactone + NAD+ + 2 H2O <=> D-Glucarate + NADH + H+ (R02957, EC 1.2.1.3). Catalysed by aldehyde dehydrogenase (NAD+): CCGE525_28095, CCGE525_30340.
* 5-Dehydro-4-deoxy-D-glucarate <=> 2,5-Dioxopentanoate. 5-Dehydro-4-deoxy-D-glucarate <=> 2,5-Dioxopentanoate + H2O + CO2 (R02279, EC 4.2.1.41). Catalysed by 5-dehydro-4-deoxyglucarate dehydratase: kdgD (CCGE525_30045), kdgD (CCGE525_33310).
* 2,5-Dioxopentanoate <=> 2-Oxoglutarate. 2,5-Dioxopentanoate + NADP+ + H2O <=> 2-Oxoglutarate + NADPH + H+ (R00264, EC 1.2.1.26, 1.2.1.3). Catalysed by aldehyde dehydrogenase (NAD+): CCGE525_28095, CCGE525_30340; 2,5-dioxopentanoate dehydrogenase: CCGE525_18850.
* D-Galacturonate => D-Galactaro-1,5-lactone. D-Galacturonate + NAD+ <=> D-Galactaro-1,5-lactone + NADH + H+ (R10841, EC 1.1.1.203). Catalysed by uronate dehydrogenase: CCGE525_30055, CCGE525_37815.
* D-Galactaro-1,5-lactone <=> D-Galactaro-1,4-lactone (R10846, EC 5.4.1.4). Catalysed by D-galactarolactone isomerase: CCGE525_33305.
* D-Galactaro-1,4-lactone <=> 5-Dehydro-4-deoxy-D-glucarate (R10847, EC 5.5.1.27). Catalysed by D-galactarolactone cycloisomerase: CCGE525_24245, CCGE525_30040.
* L-Arabinonate <=> 2-Dehydro-3-deoxy-L-arabinonate. L-Arabinonate <=> 2-Dehydro-3-deoxy-L-arabinonate + H2O (R02522, EC 4.2.1.25). Catalysed by L-arabonate dehydrase: CCGE525_14615.
* 3-Dehydro-L-gulonate => 3-Dehydro-L-gulonate 6-phosphate. 3-Dehydro-L-gulonate + ATP <=> 3-Dehydro-L-gulonate 6-phosphate + ADP (R07127, EC 2.7.1.53). Catalysed by L-xylulokinase: CCGE525_32025.
